Pathway: Propanoate metabolism - Streptococcus oriscaviae
KEGG pathway sos00640
Organism: Streptococcus oriscaviae (Prokaryotes > Bacteria > Bacilli > Streptococcus)
Projected from a reference pathway through KEGG orthologs, so not all of it need apply to this organism.
Class: Metabolism > Carbohydrate metabolism

Reactions:
- Oxaloacetate + Propanoyl-CoA <=> 2-Methylcitrate. 2-Methylcitrate + CoA <=> Propanoyl-CoA + Oxaloacetate + H2O (R00931, EC 2.3.3.5). Catalysed by 2-methylcitrate synthase: INT76_02700.
- (Z)-But-2-ene-1,2,3-tricarboxylate <=> (2S,3R)-3-Hydroxybutane-1,2,3-tricarboxylate. (2S,3R)-3-Hydroxybutane-1,2,3-tricarboxylate <=> (Z)-But-2-ene-1,2,3-tricarboxylate + H2O (R04425, EC 4.2.1.99). Catalysed by aconitate hydratase A / 2-methylisocitrate dehydratase: acnA (INT76_02705).
- Propanoyl phosphate <=> Propanoyl-CoA. Propanoyl-CoA + Orthophosphate <=> Propanoyl phosphate + CoA (R00921, EC 2.3.1.8). Catalysed by phosphate acetyltransferase: pta (INT76_02040).
- 2-Oxobutanoate <=> Propanoyl-CoA. 2-Oxobutanoate + CoA <=> Propanoyl-CoA + Formate (R06987, EC 2.3.1.54). Catalysed by formate C-acetyltransferase: pflB (INT76_08615).
- Enzyme N6-(dihydrolipoyl)lysine => Enzyme N6-(lipoyl)lysine. Enzyme N6-(dihydrolipoyl)lysine + NAD+ <=> Enzyme N6-(lipoyl)lysine + NADH + H+ (R07618, EC 1.8.1.4). Catalysed by dihydrolipoyl dehydrogenase: lpdA (INT76_04750).
- Propanoate <=> Propanoyl phosphate. ATP + Propanoate <=> ADP + Propanoyl phosphate (R01353, EC 2.7.2.1). Catalysed by acetate kinase: INT76_06190.
- Propanoate => Acrylic acid. Propanoate + NAD+ <=> Acrylic acid + NADH + H+ (R13136, EC 1.3.1.125). Catalysed by acrylate reductase: INT76_00535.
- Propenoyl-CoA => Propanoyl-CoA. Propanoyl-CoA + NADP+ <=> Propenoyl-CoA + NADPH + H+ (R00919, EC 1.3.1.-). Catalysed by acrylyl-CoA reductase (NADPH): INT76_01805.
- Acetyl-CoA => Malonyl-CoA. ATP + Acetyl-CoA + HCO3- <=> ADP + Orthophosphate + Malonyl-CoA (R00742, EC 6.4.1.2). Catalysed by acetyl-CoA carboxylase, biotin carboxylase subunit: INT76_05070; acetyl-CoA carboxylase carboxyl transferase subunit alpha: INT76_05060; acetyl-CoA carboxylase carboxyl transferase subunit beta: INT76_05065; acetyl-CoA carboxylase biotin carboxyl carrier protein: INT76_05080.
- 2-Hydroxybutanoic acid <=> 2-Oxobutanoate. 2-Hydroxybutanoic acid + NAD+ <=> 2-Oxobutanoate + NADH + H+ (R01000, EC 1.1.1.27). Catalysed by L-lactate dehydrogenase: INT76_02105.
